Efferocytosis - Rhodoferax ferrireducens
KEGG pathway rfr04148
Organism: Rhodoferax ferrireducens (Prokaryotes > Bacteria > Betaproteobacteria > Rhodoferax)
Projected from a reference pathway through KEGG orthologs, so not all of it need apply to this organism.
Class: Cellular Processes > Transport and catabolism

Genes:
Rfer_3884: arginase [K01476; EC 3.5.3.1]
Rfer_2964: Ubiquinol-cytochrome c reductase, iron-sulfur subunit [K00411; EC 7.1.1.8]
